Organism: Oceanibaculum indicum P24. Proteins placed by automatic annotation (unreviewed entries).

Member: enoyl-[acyl-carrier-protein] reductase (NADH) (EC 1.3.1.9). Genes: P24_02256 (K2J5K8), P24_04445 (K2JS13), P24_00535 (K2JW47)
  a 2,3-saturated acyl-[ACP] + NAD(+) = a (2E)-enoyl-[ACP] + NADH + H(+) [RHEA:10240]
Member: beta-ketoacyl-[acyl-carrier-protein] synthase III (EC 2.3.1.180). Genes: fabH (P24_04954, K2K447)
  malonyl-[ACP] + acetyl-CoA + H(+) = 3-oxobutanoyl-[ACP] + CO2 + CoA [RHEA:12080]
Member: 3-hydroxyacyl-[acyl-carrier-protein] dehydratase (EC 4.2.1.59); trans-2-decenoyl-[acyl-carrier-protein] isomerase (EC 5.3.3.14). Genes: fabA (P24_02266, K2JSA0)
  a (3R)-hydroxyacyl-[ACP] = a (2E)-enoyl-[ACP] + H2O [RHEA:13097]
  (3R)-hydroxydecanoyl-[ACP] = (2E)-decenoyl-[ACP] + H2O [RHEA:41860]
  (2E)-decenoyl-[ACP] = (3Z)-decenoyl-[ACP] [RHEA:23568]
Member: 3-oxoacyl-[acyl-carrier-protein] reductase (EC 1.1.1.100). Genes: P24_04130 (K2KLC4)
  a (3R)-hydroxyacyl-[ACP] + NADP(+) = a 3-oxoacyl-[ACP] + NADPH + H(+) [RHEA:17397]
Member: beta-ketoacyl-[acyl-carrier-protein] synthase I (EC 2.3.1.41); beta-ketoacyl-[acyl-carrier-protein] synthase II (EC 2.3.1.179). Genes: P24_04140 (K2JUM4)
  a fatty acyl-[ACP] + malonyl-[ACP] + H(+) = a 3-oxoacyl-[ACP] + holo-[ACP] + CO2 [RHEA:22836]
  (9Z)-hexadecenoyl-[ACP] + malonyl-[ACP] + H(+) = 3-oxo-(11Z)-octadecenoyl-[ACP] + holo-[ACP] + CO2 [RHEA:55040]
Other members. Genes: P24_16952 (K2J294), acpP (P24_04135, K2J5A1)

Pathway: fatty acid biosynthesis (lipid metabolism) in Oceanibaculum indicum P24.
